# Phytohormone action > strigolactone > perception and signal transduction > signal modulator (SMXL)

Organism: Spirodela polyrhiza
Source: MapMan bin assignment (MapMan store resource 545)

Genes assigned to this bin (7):
- spipo12g0052200
- spipo12g0059700
- spipo16g0000600
- spipo23g0035200
- spipo5g0003000
- spipo5g0008300
- spipo6g0065600

Identifier: 11.9.2.3
Parent bin: Phytohormone action > strigolactone > perception and signal transduction
